Secondary metabolism > terpenoids > carotenoid biosynthesis > carotenes > phytoene synthase (PSY)
Dioscorea dumetorum, MapMan bin assignment (PLAZA 5.0)

Identifier: 9.1.6.1.1
Parent bin: Secondary metabolism > terpenoids > carotenoid biosynthesis > carotenes

Genes assigned to this bin (4):
DDU689G0416, DDU915G0006, DDU693G0736, DDU002G0361
